DNA IR-double strand breaks and cellular response via ATM (part 2 of 3)
Bos taurus pathway, WikiPathways WP3959
This pathway was inferred from Homo sapiens pathway WP3959.gpml (WP3959_r141129) with a 94.0% conversion rate.
Classified as: disease of cellular proliferation; altered double-strand DNA repair pathway; altered programmed cell death pathway; pathway pertinent to DNA replication and repair, cell cycle, maintenance of genomic integrity, RNA and protein biosynthesis

- Tsao CC et al. (2004) Interaction between human MCM7 and Rad17 proteins is required for replication checkpoint signaling. EMBO J. PMID 15538388
- Haince JF et al. (2008) PARP1-dependent kinetics of recruitment of MRE11 and NBS1 proteins to multiple DNA damage sites. J Biol Chem. PMID 18025084
- Guerrero AD et al. (2008) Delineation of the caspase-9 signaling cascade. Apoptosis. PMID 17899380
- Huang X et al. (2005) DNA damage-induced mitotic catastrophe is mediated by the Chk1-dependent mitotic exit DNA damage checkpoint. Proc Natl Acad Sci U S A. PMID 15650047
- Zhao LY et al. (2004) Negative regulation of p53 functions by Daxx and the involvement of MDM2. J Biol Chem. PMID 15364927
- Banin S et al. (1998) nhanced phosphorylation of p53 by ATM in response to DNA damage. Science. PMID 9733514
- Hamilton G et al. (2009) ATM regulates a RASSF1A-dependent DNA damage response. Curr Biol. PMID 19962312
- Bhattacharya A et al. (2000) Characterization of the biochemical properties of the human Upf1 gene product that is involved in nonsense-mediated mRNA decay. RNA. PMID 10999600
- Aguilar-Quesada R et al. (2007) Interaction between ATM and PARP-1 in response to DNA damage and sensitization of ATM deficient cells through PARP inhibition. BMC Mol Biol. PMID 17459151
- Cardone MH et al. (1998) Regulation of cell death protease caspase-9 by phosphorylation. Science. PMID 9812896
- Bartek J et al. (2003) Chk1 and Chk2 kinases in checkpoint control and cancer. Cancer Cell. PMID 12781359
- Zhang J. (2013) The role of BRCA1 in homologous recombination repair in response to replication stress: significance in tumorigenesis and cancer therapy. Cell Biosci. PMID 23388117
- Deffenbaugh AM et al. (2002) Characterization of common BRCA1 and BRCA2 variants. Genet Test. PMID 12215251
- Kiefer MC et al. (1995) Modulation of apoptosis by the widely distributed Bcl-2 homologue Bak. Nature. PMID 7715731
- Lykke-Andersen J et al. (2000) Human Upf proteins target an mRNA for nonsense-mediated decay when bound downstream of a termination codon. Cell. PMID 11163187
- Finn K et al. (2012) Eukaryotic DNA damage checkpoint activation in response to double-strand breaks. Cell Mol Life Sci. PMID 22083606
- Smits VA et al. (2006) Rapid PIKK-dependent release of Chk1 from chromatin promotes the DNA-damage checkpoint response. Curr Biol. PMID 16360315
- Andreassen PR et al. (2004) ATR couples FANCD2 monoubiquitination to the DNA-damage response. Genes Dev. PMID 15314022
- Iwabuchi K et al. (2003) Potential role for 53BP1 in DNA end-joining repair through direct interaction with DNA. J Biol Chem. PMID 12824158
- Brown AL et al. (1999) A human Cds1-related kinase that functions downstream of ATM protein in the cellular response to DNA damage. Proc Natl Acad Sci USA. PMID 10097108
- Castro E et al. (2012) The role of BRCA1 and BRCA2 in prostate cancer. Asian J Androl. PMID 22522501
- Doil C et al. (2009) RNF168 binds and amplifies ubiquitin conjugates on damaged chromosomes to allow accumulation of repair proteins. Cell. PMID 19203579
- Ryu MJ et al. (2006) Direct interaction between cohesin complex and DNA replication machinery. Biochem Biophys Res Commun. PMID 16438930
- Shao Z et al. (2012) Specific recognition of phosphorylated tail of H2AX by the tandem BRCT domains of MCPH1 revealed by complex structure. J. Struct. Biol.. PMID 22154951
- Vasileva A et al. (2013) The DNA damage checkpoint protein RAD9A is essential for male meiosis in the mouse. J Cell Sci. PMID 23788429
- Kaufmann WK (1995) Cell cycle checkpoints and DNA repair preserve the stability of the human genome. Cancer Metastasis Rev. PMID 7606819
- Lalioti V et al. (2010) Cdk5, the multifunctional surveyor. Cell Cycle. PMID 20061803
- Hussain S et al. (2004) Direct interaction of FANCD2 with BRCA2 in DNA damage response pathways. Hum Mol Genet. PMID 15115758
- Levkau B et al. (1998) Cleavage of p21Cip1/Waf1 and p27Kip1 mediates apoptosis in endothelial cells through activation of Cdk2: role of a caspase cascade. Mol Cell. PMID 9660939
- Adams JM (2003) Ways of dying: multiple pathways to apoptosis. Genes Dev. PMID 14561771
- Wang AT et al. (2015) A Dominant Mutation in Human RAD51 Reveals Its Function in DNA Interstrand Crosslink Repair Independent of Homologous Recombination. Mol Cell. PMID 26253028
- Du Y et al. (2009) Streamline proteomic approach for characterizing protein-protein interaction network in a RAD52 protein complex. J Proteome Res. PMID 19338310
- Vorechovský I et al. (1996) The ATM gene and susceptibility to breast cancer: analysis of 38 breast tumors reveals no evidence for mutation. Cancer Res. PMID 8665503
- Shiloh Y (2003) ATM and related protein kinases: safeguarding genome integrity. Nat Rev Cancer. PMID 12612651
- Trujillo KM et al. (1998) Nuclease activities in a complex of human recombination and DNA repair factors Rad50, Mre11, and p95. J Biol Chem. PMID 9705271
- Hahnfeldt P et al. (1992) Evolution of DNA damage in irradiated cells. J Math Biol. PMID 1578192
- Esposti MD (2002) The roles of Bid. Apoptosis. PMID 12207176
- Wang C et al. (2007) Regulation of E2F1 function by the nuclear corepressor KAP1. J Biol Chem. PMID 17704056
- Krum SA et al. (2010) BRCA1 Forms a Functional Complex with γ-H2AX as a Late Response to Genotoxic Stress. J Nucleic Acids. PMID 20936109
- Kumagai A et al. (2000) Claspin, a novel protein required for the activation of Chk1 during a DNA replication checkpoint response in Xenopus egg extracts. Mol Cell. PMID 11090622
- Kharbanda S et al. . PMID 9109492
- Ward JF (1991) DNA damage and repair. Basic Life Sci. PMID 1811480
- Li X et al. (2010) SUMOylation of the transcriptional co-repressor KAP1 is regulated by the serine and threonine phosphatase PP1. Sci Signal. PMID 20424263
- Lee JH et al. (2007) Stabilization and activation of p53 induced by Cdk5 contributes to neuronal cell death. J Cell Sci. PMID 17591690
- Post S et al. (2001) Phosphorylation of serines 635 and 645 of human Rad17 is cell cycle regulated and is required for G(1)/S checkpoint activation in response to DNA damage. Proc Natl Acad Sci U S A. PMID 11687627
- Moshous D et al. (2001) Artemis, a novel DNA double-strand break repair/V(D)J recombination protein, is mutated in human severe combined immune deficiency. Cell. PMID 11336668
- de Jager M et al. (2001) Human Rad50/Mre11 is a flexible complex that can tether DNA ends. Mol Cell. PMID 11741547
- Franks TM et al. (2010) Upf1 ATPase-dependent mRNP disassembly is required for completion of nonsense- mediated mRNA decay. Cell. PMID 21145460
- Marini F et al. (2006) DNA nucleotide excision repair-dependent signaling to checkpoint activation. Proc Natl Acad Sci U S A. PMID 17088560
- Bessho T et al. (2000) Human DNA damage checkpoint protein hRAD9 is a 3' to 5' exonuclease. J Biol Chem. PMID 10713044
- Shivakumar L et al. (2002) The RASSF1A tumor suppressor blocks cell cycle progression and inhibits cyclin D1 accumulation. Mol Cell Biol. PMID 12024041
- Ayrault O et al. (2004) Human Arf tumor suppressor specifically interacts with chromatin containing the promoter of rRNA genes. Oncogene. PMID 15361825
- Khosravi R et al. (1999) Rapid ATM-dependent phosphorylation of MDM2 precedes p53 accumulation in response to DNA damage. Proc Natl Acad Sci USA. PMID 10611322
- Nielsen FC et al. (2004) Characterization of human exonuclease 1 in complex with mismatch repair proteins, subcellular localization and association with PCNA. Oncogene. PMID 14676842
- Strausfeld U et al. (1994) Activation of p34cdc2 protein kinase by microinjection of human cdc25C into mammalian cells. Requirement for prior phosphorylation of cdc25C by p34cdc2 on sites phosphorylated at mitosis. J Biol Chem. PMID 8119945
- Seelan RS et al. (2002) The human p73 promoter: characterization and identification of functional E2F binding sites. Neoplasia. PMID 11988839
- Stucki M et al. (2006) gammaH2AX and MDC1: anchoring the DNA-damage-response machinery to broken chromosomes. DNA Repair (Amst). PMID 16531125
- Wolff S et al. (1988) Human lymphocytes exposed to low doses of ionizing radiations become refractory to high doses of radiation as well as to chemical mutagens that induce double-strand breaks in DNA. Int J Radiat Biol Relat Stud Phys Chem Med. PMID 3257477
- Hartley KO et al. (1995) DNA-dependent protein kinase catalytic subunit: a relative of phosphatidylinositol 3-kinase and the ataxia telangiectasia gene product. Cell. PMID 7671312
- Brown KD et al. (1997) The ataxia-telangiectasia gene product, a constitutively expressed nuclear protein that is not up-regulated following genome damage. Proc Natl Acad Sci USA. PMID 9050866
- Shi Y (2002) Mechanisms of caspase activation and inhibition during apoptosis. Mol Cell. PMID 11931755
- Lee JS et al. (2000) hCds1-mediated phosphorylation of BRCA1 regulates the DNA damage response. Nature. PMID 10724175
- Stolz A et al. (2010) The CHK2-BRCA1 tumour suppressor pathway ensures chromosomal stability in human somatic cells. Mat Cell Biol. PMID 20364141
- Kastan MB et al. (2000) The many substrates and functions of ATM. Nat Rev Mol Cell Biol. PMID 11252893
- Ding C et al. (2011) Quantitative analysis of cohesin complex stoichiometry and SMC3 modification-dependent protein interactions. J Proteome Res. PMID 21699228
- Qiu J et al. (1999) Human exonuclease 1 functionally complements its yeast homologues in DNA recombination, RNA primer removal, and mutation avoidance. J Biol Chem. PMID 10364235
- Wright RH et al. (2016) ADP-ribose-derived nuclear ATP synthesis by NUDIX5 is required for chromatin remodeling. Science. PMID 27257257
- Suzuki H et al. (2005) The ARF tumor suppressor inhibits BCL6-mediated transcriptional repression. Biochem Biophys Res Commun. PMID 15567177
- Clerici M et al. (2009) Unusual bipartite mode of interaction between the nonsense-mediated decay factors, UPF1 and UPF2. EMBO J. PMID 19556969
- Chen Y et al. (2004) Chk1 in the DNA damage response: conserved roles from yeasts to mammals. DNA Repair (Amst). PMID 15279789
- Ma Z et al. (2013) Knocking down SMC1A inhibits growth and leads to G2/M arrest in human glioma cells. Int J Clin Exp Pathol. PMID 23638217
- Harvey JS (1999) Requirement of ATM-dependent phosphorylation of brca1 in the DNA damage response to double-strand breaks. Science. PMID 1055055
- Ho GP et al. (2006) Phosphorylation of FANCD2 on two novel sites is required for mitomycin C resistance. Mol Cell Biol. PMID 16943440
- Tewari M et al. (1995) Yama/CPP32 beta, a mammalian homolog of CED-3, is a CrmA-inhibitable protease that cleaves the death substrate poly(ADP-ribose) polymerase. Cell. PMID 7774019
- Kurumizaka H et al. (1999) Human Rad51 amino acid residues required for Rad52 binding. J Mol Biol. PMID 10448035
- Garcia-Higuera I et al. (2001) Interaction of the Fanconi anemia proteins and BRCA1 in a common pathway. Mol Cell. PMID 11239454
- Filippini1 SE et al. (2013) Breast cancer genes: beyond BRCA1 and BRCA2. Front Biosci. PMID 23747889
- Bhoumik A et al. (2005) ATM-dependent phosphorylation of ATF2 is required for the DNA damage response. Mol Cell. PMID 15916964
- de Lange T (2005) Shelterin: the protein complex that shapes and safeguards human telomeres. Genes Dev. PMID 16166375
- Pérez-Ortín JE et al. (2013) Eukaryotic mRNA decay: methodologies, pathways, and links to other stages of gene expression. J Mol Biol. PMID 23467123
- Wechsler T et al. (2004) DNA-PKcs function regulated specifically by protein phosphatase 5. Proc Natl Acad Sci USA. PMID 14734805
- Zhao B et al. (2007) Inactivation of YAP oncoprotein by the Hippo pathway is involved in cell contact inhibition and tissue growth control. Genes Dev. PMID 17974916
- Sage JM et al. (2010) Discovery of a novel function for human Rad51: maintenance of the mitochondrial genome. J Biol Chem. PMID 20413593
- Rasio D et al. (1995) Genomic organization of the ATM locus involved in ataxia-telangiectasia. Cancer Res. PMID 8521392
- Stewart GS et al. (2003) MDC1 is a mediator of the mammalian DNA damage checkpoint. Nature. PMID 12607005
- Zakut-Houri R et al. (1985) Human p53 cellular tumor antigen: cDNA sequence and expression in COS cells. EMBO J. PMID 4006916
- Liu Q et al. (2000) Chk1 is an essential kinase that is regulated by Atr and required for the G(2)/M DNA damage checkpoint. Genes Dev. PMID 10859164
- Chittenden T et al. (1995) A conserved domain in Bak, distinct from BH1 and BH2, mediates cell death and protein binding functions. EMBO J. PMID 8521816
- Trimborn M et al. (2004) Mutations in microcephalin cause aberrant regulation of chromosome condensation. Am J Hum Genet. PMID 15199523
- Cory S et al. (2003) The Bcl-2 family: roles in cell survival and oncogenesis. Oncogene. PMID 14634621
- Legube G et al. (2004) Role of the histone acetyl transferase Tip60 in the p53 pathway. J Biol Chem. PMID 15310756
- Thacker J et al. (1990) DNA-break repair, radioresistance of DNA synthesis, and camptothecin sensitivity in the radiation-sensitive irs mutants: comparisons to ataxia-telangiectasia cells. Mutat Res. PMID 2308592
- Travali S et al. (1989) Structure of the human gene for the proliferating cell nuclear antigen. J Biol Chem. PMID 2565339
- Furukawa Y et al. (2002) Apaf-1 is a mediator of E2F-1-induced apoptosis. J. Biol. Chem.. PMID 12149244
- Dickey JS et al. (2009) H2AX: functional roles and potential applications. Chromosoma. PMID 19707781
- Sumara I et al. (2000) Characterization of vertebrate cohesin complexes and their regulation in prophase. J Cell Biol. PMID 11076961
- Anne SL et al. (2007) Phosphorylation of huntingtin by cyclin-dependent kinase 5 is induced by DNA damage and regulates wild-type and mutant huntingtin toxicity in neurons. J Neurosci. PMID 17611284
- Doyon Y et al. (2004) The highly conserved and multifunctional NuA4 HAT complex. Curr Opin Genet Dev. PMID 15196461
- Sabatel H et al. (2011) Importance of PIKKs in NF-κB activation by genotoxic stress. Biochem Pharmacol. PMID 21872579
- Cotta-Ramusino C et al. (2011) A DNA damage response screen identifies RHINO, a 9-1-1 and TopBP1 interacting protein required for ATR signaling. Science. PMID 21659603
- Suzuki M et al. (2000) Structure of Bax: coregulation of dimer formation and intracellular localization. Cell. PMID 11106734
- Weber JD et al. (2000) Cooperative signals governing ARF-mdm2 interaction and nucleolar localization of the complex. Mol Cell Biol. PMID 10713175
- Zhang L et al. (2009) Efficient activation of p53 pathway in A549 cells exposed to L2, a novel compound targeting p53-MDM2 interaction. Anticancer Drugs. PMID 19579266
- Langland G et al. (2002) The BLM helicase is necessary for normal DNA double-strand break repair. Cancer Res. PMID 12019152
- Chittenden T et al. (1995) Induction of apoptosis by the Bcl-2 homologue Bak. Nature. PMID 7715730
- Soung YH et al. (2006) Mutational analysis of proapoptotic caspase-9 gene in common human carcinomas. APMIS. PMID 16689829
- Bauerschmidt C et al. (2011) Cohesin phosphorylation and mobility of SMC1 at ionizing radiation-induced DNA double-strand breaks in human cells. Exp Cell Res. PMID 21056556
- Burbee DG et al. (2001) Epigenetic inactivation of RASSF1A in lung and breast cancers and malignant phenotype suppression. J Natl Cancer Inst. PMID 11333291
- Xu L et al. (2004) Human Rif1 protein binds aberrant telomeres and aligns along anaphase midzone microtubules. J Cell Biol. PMID 15583028
- Pützer BM (2007) E2F1 death pathways as targets for cancer therapy. J Cell Mol Med. PMID 17488475
- Affar EB et al. (2001) Caspase-3-mediated processing of poly(ADP-ribose) glycohydrolase during apoptosis. J Biol Chem. PMID 11053413
- Blattner C et al. (Mol Cell Biol) Hypophosphorylation of Mdm2 augments p53 stability. 2002. PMID 12167711
- Yang J et al. (2003) ATM, ATR and DNA-PK: initiators of the cellular genotoxic stress responses. Carcinogenesis. PMID 12919958
- Tian B et al. (2009) Phosphorylation of ATM by Cdk5 mediates DNA damage signalling and regulates neuronal death. Nat Cell Biol. PMID 19151707
- Goodhead DT (1989) The initial physical damage produced by ionizing radiations. Int J Radiat Biol. PMID 2573657
- Yuan ZM et al. (1997) Inhibition of phosphatidylinositol 3-kinase by c-Abl in the genotoxic stress response. J Biol Chem. PMID 9295282
- Myers JS et al. (2006) Rapid activation of ATR by ionizing radiation requires ATM and Mre11. J Biol Chem. PMID 16431910
- Eymin B et al. (2001) Human ARF binds E2F1 and inhibits its transcriptional activity. Oncogene. PMID 11314038
- Naim V et al. (2009) The FANC pathway and BLM collaborate during mitosis to prevent micro-nucleation and chromosome abnormalities. Nat Cell Biol. PMID 19465921
- Kass EM et al. (2007) Stability of checkpoint kinase 2 is regulated via phosphorylation at serine 456. J Biol Chem. PMID 17715138
- Park JY et al. (2008) Identification of a novel human Rad51 variant that promotes DNA strand exchange. Nucleic Acids Res. PMID 18417535
- Baynton K et al. (2003) WRN interacts physically and functionally with the recombination mediator protein RAD52. J Biol Chem. PMID 12750383
- Caestecker KW et al. (2013) The role of BRCA1 in DNA double-strand repair: past and present. Exp Cell Res. PMID 23200932
- Harris SL et al. (2005) The p53 pathway: positive and negative feedback loops. Oncogene. PMID 15838523
- Bradley MO (1981) Double-strand breaks in DNA caused by repair of damage due to ultraviolet light. J Supramol Struct Cell Biochem. PMID 6273595
- Zou H et al. (1999) An APAF-1.cytochrome c multimeric complex is a functional apoptosome that activates procaspase-9. J Biol. Chem.. PMID 10206961
- Kito K et al. (1999) Identification of novel isoforms of human RAD52. Biochim Biophys Acta. PMID 10673031
- Tanaka H et al. (2005) DNA damage-induced phosphorylation of the human telomere-associated protein TRF2. Proc Natl Acad Sci U S A. PMID 16223874
- Neuman E et al. (1996) Structure and partial genomic sequence of the human E2F1 gene. Gene. PMID 8964493
- Takahashi M et al. (1998) Proteolytic activation of PKN by caspase-3 or related protease during apoptosis. Proc Natl Acad Sci U S A. PMID 9751706
- Oltvai ZN et al. (1993) Bcl-2 heterodimerizes in vivo with a conserved homolog, Bax, that accelerates programmed cell death. Cell. PMID 8358790
- Lavin MF et al. (2015) ATM-Dependent Phosphorylation of All Three Members of the MRN Complex: From Sensor to Adaptor. Biomolecules. PMID 26512707
- Xiao Z et al. (2003) Chk1 mediates S and G2 arrests through Cdc25A degradation in response to DNA-damaging agents. J Biol Chem. PMID 12676925
- Chan EH et al. (2005) The Ste20-like kinase Mst2 activates the human large tumor suppressor kinase Lats1. Oncogene. PMID 15688006
- Knauf U et al. (1996) Repression of human heat shock factor 1 activity at control temperature by phosphorylation. Genes Dev. PMID 8946918
- Bahassi EM et al. (2008) The checkpoint kinases Chk1 and Chk2 regulate the functional associations between hBRCA2 and Rad51 in response to DNA damage. Oncogene. PMID 18317453
- Savitsky K et al. (1995) The complete sequence of the coding region of the ATM gene reveals similarity to cell cycle regulators in different species. Hum Mol Genet. PMID 8589678
- Matsuoka S et al. (2007) ATM and ATR substrate analysis reveals extensive protein networks responsive to DNA damage. Science. PMID 17525332
- Brady ME et al. (1999) Tip60 is a nuclear hormone receptor coactivator. J Biol Chem. PMID 10364196
- Liu VF et al. (1995) Cell cycle checkpoints and repair of ionizing radiation damage. Stem Cells. PMID 7488937
- Firsanov DV et al. (2011) H2AX phosphorylation at the sites of DNA double-strand breaks in cultivated mammalian cells and tissues. Clin Epigenetics. PMID 22704343
- O'Neill T et al. (2002) Determination of substrate motifs for human Chk1 and hCds1/Chk2 by the oriented peptide library approach. J Biol Chem. PMID 11821419
- Bidou L et al. (2012) Sense from nonsense: therapies for premature stop codon diseases. Trends Mol Med. PMID 23083810
- Pannicke U et al. (2004) Functional and biochemical dissection of the structure-specific nuclease ARTEMIS. EMBO J. PMID 15071507
- Guo C et al. (2011) The tumor suppressor RASSF1A prevents dephosphorylation of the mammalian STE20-like kinases MST1 and MST2. J Biol Chem. PMID 21199877
- Dantzer F et al. (1998) Functional association of poly(ADP-ribose) polymerase with DNA polymerase alpha-primase complex: a link between DNA strand break detection and DNA replication. Nucleic Acids Res. PMID 9518481
- Gross A (2006) BID as a double agent in cell life and death. Cell Cycle. PMID 16582605
- Ruiz de Almodóvar JM et al. (1994) Dose-rate effect for DNA damage induced by ionizing radiation in human tumor cells. Radiat Res. PMID 8146338
- Srivastava N et al. (2009) Role of H2AX in DNA damage response and human cancers. Mutat Res. PMID 18804552
- Taleei R et al. . PMID 25813721
- Zinkel SS (2008) Investigation of the proapoptotic BCL-2 family member bid on the crossroad of the DNA damage response and apoptosis. Methods Enzymol. PMID 18662573
- Yang SZ et al. (2008) MCPH1/BRIT1 cooperates with E2F1 in the activation of checkpoint, DNA repair and apoptosis. EMBO Rep. PMID 18660752
- Nourani A et al. (2001) Role of an ING1 growth regulator in transcriptional activation and targeted histone acetylation by the NuA4 complex. Mol Cell Biol. PMID 11604499
- Jha S et al. (2008) Human Rvb1/Tip49 is required for the histone acetyltransferase activity of Tip60/NuA4 and for the downregulation of phosphorylation on H2AX after DNA damage. Mol Cell Biol. PMID 18285460
- Noll A et al. (2006) The mitotic phosphatase cdc25C at the Golgi apparatus. Biochem Biophys Res Commun. PMID 17097061
- Poltoratsky VP et al. (1995) Human DNA-activated protein kinase (DNA-PK) is homologous to phosphatidylinositol kinases. J Immunol. PMID 7594449
- Maya R et al. (2001) ATM-dependent phosphorylation of Mdm2 on serine 395: role in p53 activation by DNA damage. Genes Dev. PMID 11331603
- Wong RW et al. (2008) Cohesin subunit SMC1 associates with mitotic microtubules at the spindle pole. Proc Natl Acad Sci USA. PMID 18832153
- Branzei D et al. (2008) Regulation of DNA repair throughout the cell cycle. Nat Rev Mol Cell Biol. PMID 18285803
- Kim ST et al. (2002) Involvement of the cohesin protein, Smc1, in Atm-dependent and independent responses to DNA damage. Genes Dev. PMID 11877376
- LeMotte PK et al. (1984) DNA damage induced in human diploid cells by decay of incorporated radionuclides. Cancer Res. PMID 6704953
- Medema RH et al. (2012) Checkpoint control and cancer. Oncogene. PMID 21963855
- Platzer M et al. (1997) Ataxia-telangiectasia locus: sequence analysis of 184 kb of human genomic DNA containing the entire ATM gene. Genome Res. PMID 9199932
- Garcia-Cruz R et al. (2010) Dynamics of cohesin proteins REC8, STAG3, SMC1 beta and SMC3 are consistent with a role in sister chromatid cohesion during meiosis in human oocytes. Hum Reprod. PMID 20634189
- Sanchez Y et al. (1997) Conservation of the Chk1 checkpoint pathway in mammals: linkage of DNA damage to Cdk regulation through Cdc25. Science. PMID 9278511
- Honda R et al. (1997) Oncoprotein MDM2 is a ubiquitin ligase E3 for tumor suppressor p53. FEBS Lett. PMID 9450543
- Hinz M et al. (2010) A cytoplasmic ATM-TRAF6-cIAP1 module links nuclear DNA damage signaling to ubiquitin-mediated NF-κB activation. Mol Cell. PMID 20932475
- Ahel I et al. (2008) Poly(ADP-ribose)-binding zinc finger motifs in DNA repair/checkpoint proteins. Nature. PMID 18172500
- Levy D et al. (2008) Yap1 phosphorylation by c-Abl is a critical step in selective activation of proapoptotic genes in response to DNA damage. Mol Cell. PMID 18280240
- Tong D et al. (2003) Rad52 gene mutations in breast/ovarian cancer families and sporadic ovarian carcinoma patients. Oncol Rep. PMID 12883740
- Terret ME et al. (2009) Cohesin acetylation speeds the replication fork. Nature. PMID 19907496
- Harris N et al. (1986) Molecular basis for heterogeneity of the human p53 protein. Mol Cell Biol. PMID 3025664
- Ahn J et al. (2004) The Chk2 protein kinase. DNA Repair (Amst). PMID 15279791
- Watrin E et al. (2009) The cohesin complex is required for the DNA damage-induced G2/M checkpoint in mammalian cells. EMBO J. PMID 19629043
- Gavathiotis E et al. (2008) BAX activation is initiated at a novel interaction site. Nature. PMID 18948948
- Wei MC et al. (2000) tBID, a membrane-targeted death ligand, oligomerizes BAK to release cytochrome c. Genes Dev. PMID 10950869
- Callus BA et al. (2006) Association of mammalian sterile twenty kinases, Mst1 and Mst2, with hSalvador via C-terminal coiled-coil domains, leads to its stabilization and phosphorylation. FEBS J. PMID 16930133
- Vilenchik MM et al. (2003) Endogenous DNA double-strand breaks: production, fidelity of repair, and induction of cancer. Proc Natl Acad Sci U S A. PMID 14566050
- Taniguchi T et al. (2002) S-phase-specific interaction of the Fanconi anemia protein, FANCD2, with BRCA1 and RAD51. Blood. PMID 12239151
- Lee Bi BI et al. (2002) Molecular interactions of human Exo1 with DNA. Nucleic Acid Res. PMID 11842105
- Potts PR et al. (2006) Human SMC5/6 complex promotes sister chromatid homologous recombination by recruiting the SMC1/3 cohesin complex to double-strand breaks. EMBO J. PMID 16810316